Lipopolysaccharide biosynthesis in Salegentibacter flavus

Class: Bacterial outer membrane biogenesis. Proteins placed by automatic annotation (unreviewed entries).

Member: 3-deoxy-8-phosphooctulonate synthase (EC 2.5.1.55). Genes: SAMN05660413_02717 (A0A1I5C5I9)
  D-arabinose 5-phosphate + phosphoenolpyruvate + H2O = 3-deoxy-alpha-D-manno-2-octulosonate-8-phosphate + phosphate [RHEA:14053]
